# Lysine biosynthesis - Corynebacterium liangguodongii
KEGG pathway clia00300
Organism: Corynebacterium liangguodongii (Prokaryotes > Bacteria > Actinomycetota > Corynebacterium)
The steps and any description are KEGG's general ones. This genome's genes are matched to them by orthology.
Class: Metabolism > Amino acid metabolism

## Lysine biosynthesis, succinyl-DAP pathway, aspartate => lysine (module M00016, complete in this genome)
1) L-Aspartate => 4-Phospho-L-aspartate. ATP + L-Aspartate <=> ADP + 4-Phospho-L-aspartate (R00480, EC 2.7.2.4). Catalysed by aspartate kinase: C3E79_00810.
2) 4-Phospho-L-aspartate => L-Aspartate 4-semialdehyde. L-Aspartate 4-semialdehyde + Orthophosphate + NADP+ <=> 4-Phospho-L-aspartate + NADPH + H+ (R02291, EC 1.2.1.11). Catalysed by aspartate-semialdehyde dehydrogenase: C3E79_00815.
3) L-Aspartate 4-semialdehyde => (2S,4S)-4-Hydroxy-2,3,4,5-tetrahydrodipicolinate. L-Aspartate 4-semialdehyde + Pyruvate <=> (2S,4S)-4-Hydroxy-2,3,4,5-tetrahydrodipicolinate + H2O (R10147, EC 4.3.3.7). Catalysed by 4-hydroxy-tetrahydrodipicolinate synthase: dapA (C3E79_06725).
4) (2S,4S)-4-Hydroxy-2,3,4,5-tetrahydrodipicolinate => 2,3,4,5-Tetrahydrodipicolinate. 2,3,4,5-Tetrahydrodipicolinate + NAD+ + H2O <=> (2S,4S)-4-Hydroxy-2,3,4,5-tetrahydrodipicolinate + NADH + H+ (R04198, EC 1.17.1.8). Catalysed by 4-hydroxy-tetrahydrodipicolinate reductase: C3E79_06735. Alternatively: 2,3,4,5-Tetrahydrodipicolinate + NADP+ + H2O <=> (2S,4S)-4-Hydroxy-2,3,4,5-tetrahydrodipicolinate + NADPH + H+ (R04199, EC 1.17.1.8). Catalysed by 4-hydroxy-tetrahydrodipicolinate reductase: C3E79_06735.
5) 2,3,4,5-Tetrahydrodipicolinate => N-Succinyl-2-L-amino-6-oxoheptanedioate. Succinyl-CoA + 2,3,4,5-Tetrahydrodipicolinate + H2O <=> CoA + N-Succinyl-2-L-amino-6-oxoheptanedioate (R04365, EC 2.3.1.117). Catalysed by 2,3,4,5-tetrahydropyridine-2,6-dicarboxylate N-succinyltransferase: dapD (C3E79_04195), C3E79_04215.
6) N-Succinyl-2-L-amino-6-oxoheptanedioate <=> N-Succinyl-LL-2,6-diaminoheptanedioate. N-Succinyl-LL-2,6-diaminoheptanedioate + 2-Oxoglutarate <=> N-Succinyl-2-L-amino-6-oxoheptanedioate + L-Glutamate (R04475, EC 2.6.1.17). Catalysed by acetylornithine/N-succinyldiaminopimelate aminotransferase: C3E79_05220.
7) N-Succinyl-LL-2,6-diaminoheptanedioate => LL-2,6-Diaminoheptanedioate. N-Succinyl-LL-2,6-diaminoheptanedioate + H2O <=> Succinate + LL-2,6-Diaminoheptanedioate (R02734, EC 3.5.1.18). Catalysed by succinyl-diaminopimelate desuccinylase: C3E79_04220.
8) LL-2,6-Diaminoheptanedioate <=> meso-2,6-Diaminoheptanedioate (R02735, EC 5.1.1.7). Catalysed by diaminopimelate epimerase: C3E79_06530.
9) meso-2,6-Diaminoheptanedioate => L-Lysine. meso-2,6-Diaminoheptanedioate <=> L-Lysine + CO2 (R00451, EC 4.1.1.20). Catalysed by diaminopimelate decarboxylase: lysA (C3E79_04430), C3E79_04865.

## Further reactions
meso-2,6-Diaminoheptanedioate => UDP-N-acetylmuramoyl-L-alanyl-gamma-D-glutamyl-meso-2,6-diaminopimelate. ATP + UDP-N-acetylmuramoyl-L-alanyl-D-glutamate + meso-2,6-Diaminoheptanedioate <=> ADP + Orthophosphate + UDP-N-acetylmuramoyl-L-alanyl-gamma-D-glutamyl-meso-2,6-diaminopimelate (R02788, EC 6.3.2.13). Catalysed by UDP-N-acetylmuramoyl-L-alanyl-D-glutamate--2,6-diaminopimelate ligase: C3E79_07570.
UDP-N-acetylmuramoyl-L-alanyl-gamma-D-glutamyl-meso-2,6-diaminopimelate => UDP-N-acetylmuramoyl-L-alanyl-D-glutamyl-6-carboxy-L-lysyl-D-alanyl-D-alanine. ATP + UDP-N-acetylmuramoyl-L-alanyl-gamma-D-glutamyl-meso-2,6-diaminopimelate + D-Alanyl-D-alanine <=> ADP + Orthophosphate + UDP-N-acetylmuramoyl-L-alanyl-D-glutamyl-6-carboxy-L-lysyl-D-alanyl-D-alanine (R04617, EC 6.3.2.10). Catalysed by UDP-N-acetylmuramoyl-tripeptide--D-alanyl-D-alanine ligase: C3E79_07565.
L-Homoserine <=> L-Aspartate 4-semialdehyde. L-Homoserine + NAD+ <=> L-Aspartate 4-semialdehyde + NADH + H+ (R01773, EC 1.1.1.3). Catalysed by homoserine dehydrogenase: C3E79_04435.
L-Homoserine <=> L-Aspartate 4-semialdehyde. L-Homoserine + NADP+ <=> L-Aspartate 4-semialdehyde + NADPH + H+ (R01775, EC 1.1.1.3). Catalysed by homoserine dehydrogenase: C3E79_04435.

## Modules complete in this genome
Lysine biosynthesis, succinyl-DAP pathway, aspartate => lysine (M00016)
